# Phenylalanine metabolism - Nocardioides sp. JS614
KEGG pathway nca00360
Organism: Nocardioides sp. JS614 (Prokaryotes > Bacteria > Actinomycetota > Nocardioides)
The steps and any description are KEGG's general ones. This genome's genes are matched to them by orthology.
Class: Metabolism > Amino acid metabolism

[Trans-cinnamate degradation, trans-cinnamate => acetyl-CoA (module M00545, partly present)]
Step 1: trans-Cinnamate => cis-3-(3-Carboxyethenyl)-3,5-cyclohexadiene-1,2-diol. trans-Cinnamate + Oxygen + NADH + H+ <=> cis-3-(3-Carboxyethenyl)-3,5-cyclohexadiene-1,2-diol + NAD+ (R06783, EC 1.14.12.19). Catalysed by 3-phenylpropionate/trans-cinnamate dioxygenase ferredoxin reductase component: Noca_4282, Noca_0832, Noca_3355, Noca_2134, Noca_4849; 3-phenylpropionate/trans-cinnamate dioxygenase ferredoxin component: Noca_2552, Noca_4280.
Step 2: cis-3-(3-Carboxyethenyl)-3,5-cyclohexadiene-1,2-diol => trans-2,3-Dihydroxycinnamate. Reaction R06785. No gene is listed for this step.
Step 3: From the substrate of step 1: trans-Cinnamate => trans-3-Hydroxycinnamate. Reaction R06781. No gene is listed for this step.
Step 4: trans-3-Hydroxycinnamate => trans-2,3-Dihydroxycinnamate. trans-3-Hydroxycinnamate + Oxygen + NADH + H+ <=> trans-2,3-Dihydroxycinnamate + H2O + NAD+ (R06787, EC 1.14.13.127). Catalysed by 3-(3-hydroxy-phenyl)propionate hydroxylase: Noca_0653.
Step 5: trans-2,3-Dihydroxycinnamate => 2-Hydroxy-6-ketononatrienedioate. Reaction R06788. No gene is listed for this step.
Step 6: 2-Hydroxy-6-ketononatrienedioate => 2-Hydroxy-2,4-pentadienoate. 2-Hydroxy-6-ketononatrienedioate + H2O <=> 2-Hydroxy-2,4-pentadienoate + Fumarate (R06789, EC 3.7.1.14). Catalysed by 2-hydroxy-6-oxonona-2,4-dienedioate hydrolase: Noca_2141.
Step 7: 2-Hydroxy-2,4-pentadienoate => 4-Hydroxy-2-oxopentanoate. 2-Hydroxy-2,4-pentadienoate + H2O <=> 4-Hydroxy-2-oxopentanoate (R02601, EC 4.2.1.80). Catalysed by 2-keto-4-pentenoate hydratase: Noca_2779, Noca_2151, Noca_1651.
Step 8: 4-Hydroxy-2-oxopentanoate => Acetaldehyde. Acetaldehyde + Pyruvate <=> 4-Hydroxy-2-oxopentanoate (R00750, EC 4.1.3.39). Catalysed by 4-hydroxy 2-oxovalerate aldolase: Noca_1649, Noca_2149.
Step 9: Acetaldehyde <=> Acetyl-CoA. Acetaldehyde + CoA + NAD+ <=> Acetyl-CoA + NADH + H+ (R00228, EC 1.2.1.10). Catalysed by acetaldehyde dehydrogenase: Noca_1650, Noca_2150.

[Phenylacetate degradation, phenylaxetate => acetyl-CoA/succinyl-CoA (module M00878, partly present)]
Step 1: Phenylacetic acid => Phenylacetyl-CoA. Reaction R02539. No gene is listed for this step.
Step 2: Phenylacetyl-CoA => 2-(1,2-Epoxy-1,2-dihydrophenyl)acetyl-CoA. Phenylacetyl-CoA + Oxygen + NADPH + H+ <=> 2-(1,2-Epoxy-1,2-dihydrophenyl)acetyl-CoA + H2O + NADP+ (R09838, EC 1.14.13.149). Catalysed by ring-1,2-phenylacetyl-CoA epoxidase subunit PaaA: Noca_3159; ring-1,2-phenylacetyl-CoA epoxidase subunit PaaB: Noca_3158; ring-1,2-phenylacetyl-CoA epoxidase subunit PaaC: Noca_3157; ring-1,2-phenylacetyl-CoA epoxidase subunit PaaD: Noca_3156; ring-1,2-phenylacetyl-CoA epoxidase subunit PaaE: Noca_3155.
Step 3: 2-(1,2-Epoxy-1,2-dihydrophenyl)acetyl-CoA <=> 2-Oxepin-2(3H)-ylideneacetyl-CoA (R09837, EC 5.3.3.18). Catalysed by 2-(1,2-epoxy-1,2-dihydrophenyl)acetyl-CoA isomerase: Noca_1205, Noca_4141, Noca_4110, Noca_4107.
Step 4: 2-Oxepin-2(3H)-ylideneacetyl-CoA => 3-Oxo-5,6-dehydrosuberyl-CoA semialdehyde. Reaction R09836. No gene is listed for this step.
Step 5: 3-Oxo-5,6-dehydrosuberyl-CoA semialdehyde => 3-Oxo-5,6-dehydrosuberyl-CoA. Reaction R09820. No gene is listed for this step.
Step 6: 3-Oxo-5,6-dehydrosuberyl-CoA => 5-Carboxy-2-pentenoyl-CoA. 3-Oxo-5,6-dehydrosuberyl-CoA + CoA <=> 5-Carboxy-2-pentenoyl-CoA + Acetyl-CoA (R09839, EC 2.3.1.223). Catalysed by 2-(1,2-epoxy-1,2-dihydrophenyl)acetyl-CoA isomerase: Noca_1205, Noca_4141, Noca_4110, Noca_4107.
Step 7: 5-Carboxy-2-pentenoyl-CoA => (3S)-3-Hydroxyadipyl-CoA. 5-Carboxy-2-pentenoyl-CoA + H2O <=> (3S)-3-Hydroxyadipyl-CoA (R06942, EC 4.2.1.17). Catalysed by enoyl-CoA hydratase: Noca_1813, Noca_1521.
Step 8: (3S)-3-Hydroxyadipyl-CoA => 3-Oxoadipyl-CoA. (3S)-3-Hydroxyadipyl-CoA + NAD+ <=> 3-Oxoadipyl-CoA + NADH + H+ (R06941, EC 1.1.1.157). Catalysed by 3-hydroxybutyryl-CoA dehydrogenase: Noca_1784, Noca_4074, Noca_4294, Noca_4392.
Step 9: 3-Oxoadipyl-CoA => Succinyl-CoA. Reaction R00829. No gene is listed for this step.

[Further reactions]
  2-Hydroxy-6-oxonona-2,4-diene-1,9-dioate => Succinate + 2-Hydroxy-2,4-pentadienoate. 2-Hydroxy-2,4-pentadienoate + Succinate <=> 2-Hydroxy-6-oxonona-2,4-diene-1,9-dioate + H2O (R02603, EC 3.7.1.14). Catalysed by 2-hydroxy-6-oxonona-2,4-dienedioate hydrolase: Noca_2141.
  3-(3-Hydroxyphenyl)propanoic acid => 3-(2,3-Dihydroxyphenyl)propanoate. 3-(3-Hydroxyphenyl)propanoic acid + Oxygen + NADH + H+ <=> 3-(2,3-Dihydroxyphenyl)propanoate + H2O + NAD+ (R06786, EC 1.14.13.127). Catalysed by 3-(3-hydroxy-phenyl)propionate hydroxylase: Noca_0653.
  Phenylpropanoate => cis-3-(Carboxy-ethyl)-3,5-cyclo-hexadiene-1,2-diol. Phenylpropanoate + Oxygen + NADH + H+ <=> cis-3-(Carboxy-ethyl)-3,5-cyclo-hexadiene-1,2-diol + NAD+ (R06782, EC 1.14.12.19). Catalysed by 3-phenylpropionate/trans-cinnamate dioxygenase ferredoxin reductase component: Noca_4282, Noca_0832, Noca_3355, Noca_2134, Noca_4849; 3-phenylpropionate/trans-cinnamate dioxygenase ferredoxin component: Noca_2552, Noca_4280.
  Phenylpyruvate <=> L-Phenylalanine. L-Phenylalanine + 2-Oxoglutarate <=> Phenylpyruvate + L-Glutamate (R00694, EC 2.6.1.9). Catalysed by histidinol-phosphate aminotransferase: Noca_3044, Noca_4514.
  D-Phenylalanine => Phenylpyruvate. D-Phenylalanine + H2O + Quinone <=> Phenylpyruvate + Ammonia + Hydroquinone (R01374, EC 1.4.5.1). Catalysed by D-amino-acid dehydrogenase: Noca_0647.
  Phenylpyruvate => 2-Hydroxyphenylacetate. Phenylpyruvate + Oxygen <=> 2-Hydroxyphenylacetate + CO2 (R01372, EC 1.13.11.27). Catalysed by 4-hydroxyphenylpyruvate dioxygenase: Noca_1295.
  2-Phenylacetamide => Phenylacetic acid. 2-Phenylacetamide + H2O <=> Phenylacetic acid + Ammonia (R02540, EC 3.5.1.4). Catalysed by amidase: Noca_3358, Noca_0666, Noca_1228, Noca_1493.
  L-Phenylalanine => 2-Phenylacetamide. L-Phenylalanine + Oxygen <=> 2-Phenylacetamide + CO2 (R00698, EC 1.11.1.21). Catalysed by catalase-peroxidase: Noca_0875.
  Phenethylamine <=> Phenylacetaldehyde. Phenethylamine + Oxygen + H2O <=> Phenylacetaldehyde + Ammonia + Hydrogen peroxide (R02613, EC 1.4.3.4). Catalysed by monoamine oxidase: Noca_0389, Noca_4000.
  Phenylethyl alcohol <=> Phenylacetaldehyde. Phenylethyl alcohol + NAD+ <=> Phenylacetaldehyde + NADH + H+ (R02611, EC 1.1.1.90). Catalysed by aryl-alcohol dehydrogenase: Noca_2120, Noca_1176, Noca_3471.
